Organism: Spirochaeta africana DSM 8902, genome GCF_000242595.2 (Spirochaetota); 5 of 7 orthologous groups of one pathway present.

- PncA, Ureidoacrylate amidohydrolase (COG1335; EC 3.5.1.110): SPIAF_RS05495 (WP_014455186.1, 211 aa)
  (1) (Z)-3-ureidoacrylate + H2O + H(+) = (Z)-3-aminoacrylate + NH4(+) + CO2. (2) (Z)-2-methylureidoacrylate + H2O + H(+) = (Z)-2-methylaminoacrylate + NH4(+) + CO2
- RidA, Enamine deaminase RidA (COG0251; EC 3.5.99.10): SPIAF_RS05135 (WP_014455113.1, 132 aa)
  (1) 2-iminobutanoate + H2O = 2-oxobutanoate + NH4(+). (2) 2-iminopropanoate + H2O = pyruvate + NH4(+)
- NfnB, Malonic semialdehyde reductase (COG0778; EC 1.1.1.298): SPIAF_RS04640 (WP_014455017.1, 285 aa)
  3-hydroxypropanoate + NADP(+) = 3-oxopropanoate + NADPH + H(+)
- YdfG, 3-hydroxy acid dehydrogenase (COG4221; 1.1.1.298;EC 1.1.1.381): SPIAF_RS08610 (WP_014455782.1, 278 aa)
  3-hydroxypropanoate + NADP(+) = 3-oxopropanoate + NADPH + H(+); L-allo-threonine + NADP(+) = aminoacetone + CO2 + NADPH
- UraA, Xanthine/uracil permease (COG2233): SPIAF_RS06570 (WP_014455387.1, 445 aa)
Not found in this genome: SsuD (COG2141), RutF (COG1853)

Pathway or system: Pyrimidine degradation.
